Organism: Paenibacillus wynnii. Proteins placed by automatic annotation (unreviewed entries).

Sub-pathway: XMP from IMP
Step 1 of 1: IMP dehydrogenase (EC 1.1.1.205). Genes: guaB (PWYN_11610, A0A098MBH9)
  IMP + NAD(+) + H2O = XMP + NADH + H(+) [RHEA:11708]

Pathway: XMP biosynthesis via de novo pathway (purine metabolism) in Paenibacillus wynnii.
